Chlorocyclohexane and chlorobenzene degradation - Nibribacter ruber
KEGG pathway nib00361
Organism: Nibribacter ruber (Prokaryotes > Bacteria > Bacteroidota > Nibribacter)
Genes are placed on KEGG's reference pathway by orthology. The organism may not use every step.
Class: Metabolism > Xenobiotics biodegradation and metabolism

Reactions
- 2,5-Dichloro-carboxymethylenebut-2-en-4-olide => 2,5-Dichloro-4-oxohex-2-enedioate. 2,5-Dichloro-carboxymethylenebut-2-en-4-olide + H2O <=> 2,5-Dichloro-4-oxohex-2-enedioate (R06835, EC 3.1.1.45). Catalysed by carboxymethylenebutenolidase: GU926_18220.
- cis-2-Chloro-4-carboxymethylenebut-2-en-1,4-olide => 2-Chloromaleylacetate. cis-2-Chloro-4-carboxymethylenebut-2-en-1,4-olide + H2O <=> 2-Chloromaleylacetate (R05511, EC 3.1.1.45). Catalysed by carboxymethylenebutenolidase: GU926_18220.
- trans-4-Carboxymethylenebut-2-en-4-olide => 2-Maleylacetate. trans-4-Carboxymethylenebut-2-en-4-olide + H2O <=> 2-Maleylacetate (R06838, EC 3.1.1.45). Catalysed by carboxymethylenebutenolidase: GU926_18220.
- cis-4-Carboxymethylenebut-2-en-4-olide => 2-Maleylacetate. cis-4-Carboxymethylenebut-2-en-4-olide + H2O <=> 2-Maleylacetate (R03893, EC 3.1.1.45). Catalysed by carboxymethylenebutenolidase: GU926_18220.
- Protoanemonin => cis-Acetylacrylate. Protoanemonin + H2O <=> cis-Acetylacrylate (R05510, EC 3.1.1.45). Catalysed by carboxymethylenebutenolidase: GU926_18220.
- 4-Chlorocatechol => 5-Chloro-2-hydroxymuconic semialdehyde. 4-Chlorocatechol + Oxygen <=> 5-Chloro-2-hydroxymuconic semialdehyde (R05406, EC 1.13.11.2). Catalysed by catechol 2,3-dioxygenase: GU926_13355.
- 2,3,5-Trichlorodienelactone => 2,3,5-Trichloromaleylacetate. 2,3,5-Trichlorodienelactone + H2O <=> 2,3,5-Trichloromaleylacetate (R09136, EC 3.1.1.45). Catalysed by carboxymethylenebutenolidase: GU926_18220.
